# Wwox
Organism: Rattus norvegicus (translated from human by orthology)
Evidence: text mining, prediction, high-throughput screens or automatic expansion of pathway diagrams; not curated as such by hand
Identifier: A0A8I6AEI3

Text-mined or predicted regulation:
- Cdc42 acts on Wwox [REACH; PMID 24520212]
- Csk (Tyrosine-protein kinase CSK) acts on Wwox [Sparser; PMID 33946771]
- Cyp1b1 (Cytochrome P450 1B1) acts on Wwox [Sparser; PMID 24520212]
- Insr acts on Wwox [NetworKIN; PMID 17570479]
- Tgfb1 (Transforming growth factor beta-1 proprotein) acts on Wwox [REACH; PMID 27551439]
- Esr1 regulates transcription of Wwox [HTRIdb, PAZAR, DoRothEA confidence D; PMID 18414489]
- Prdm14 regulates transcription of Wwox [PAZAR, DoRothEA confidence D; PMID 20953172]
- Tfap2c induces transcription of Wwox [ExTRI, PAZAR, DoRothEA confidence D; PMID 15548692]
- Transcription factors without a cited paper, each regulates transcription of Wwox: A0A0G2JXN7, A6JIQ4, Batf, Bcl11a, Chd2, Ebf1, Mef2a, Mef2c, Nfkb1, Pax5, Tcf12 [ENCODE-distal]; A0A8I5ZMQ8, A6IHU9, E2f4, Egr1, Ets1, Fos, Foxa1, Foxp1, Gata3, Hnf4a, Runx1, Tal1 [PAZAR, DoRothEA confidence D]; A0A8I6ADX8, A6HC66, A6K7B1, Arid3a, Epas1, Hhex, Mbd1, Mitf, Pax6, Pax8 [ReMap, DoRothEA confidence D]; Jund, Sp1 [ENCODE-distal, ENCODE-proximal]; Spi1 [ENCODE-distal, PAZAR, DoRothEA confidence D]